A KEGG organism pathway
Organism: Nitrospira tepida (Prokaryotes > Bacteria > Nitrospirota > Nitrospira)
Projected from a reference pathway through KEGG orthologs, so not all of it need apply to this organism.

## Genes
DNFV4_01963: putative outer membrane protein TolC [K12340]
DNFV4_03278: putative Outer membrane efflux protein [K12340]
DNFV4_01846: putative Leukotoxin secretion protein D [K11003]
DNFV4_00035: HlyD family type I secretion periplasmic adaptor subunit [K11003]
DNFV4_01845: Toxin RTX-I translocation ATP-binding protein [K11004]
DNFV4_00037: membrane protein of unknown function [K11004]
DNFV4_02455: putative general secretion pathway protein D [K02453]
DNFV4_02959: TPR_REGION domain-containing protein [K02453]
DNFV4_02456: General secretion pathway protein C [K02452]
DNFV4_02448: Type II secretion system protein GspG [K02456]
DNFV4_02957: General secretion pathway protein G [K02456]
DNFV4_02958: General secretion pathway protein G [K02456]
DNFV4_02446: hypothetical protein [K02458]
DNFV4_02445: Type II secretion system protein J (modular protein) [K02459]
DNFV4_02441: putative general secretion pathway protein K [K02460]
DNFV4_02442: hypothetical protein [K02462]
DNFV4_02450: Type II secretion system ATPase E [K02454; EC 7.4.2.8]
DNFV4_03334: Protein translocase subunit SecD [K03072]
DNFV4_03333: Protein translocase subunit SecF [K03074]
DNFV4_01647: Protein translocase subunit SecE [K03073]
DNFV4_01379: Protein-export membrane protein SecG [K03075]
DNFV4_01679: Sec translocon subunit SecY [K03076]
DNFV4_03335: Preprotein translocase subunit YajC (TC 3.A.5.1.1) [K03210]
DNFV4_00565: Membrane protein insertase YidC [K03217]
DNFV4_01062: OxaI/YidC membrane insertion protein [K03217]
DNFV4_00926: protein translocation ATPase [K03070; EC 7.4.2.8]
DNFV4_04077: Signal recognition particle receptor FtsY [K03110]
DNFV4_03170: signal recognition particle protein component [K03106; EC 3.6.5.4]
DNFV4_03322: Sec-independent protein translocase protein TatA [K03116]
DNFV4_04066: Sec-independent protein translocase protein TatA [K03116]
DNFV4_04067: Sec-independent protein translocase protein TatA [K03116]
DNFV4_04219: Twin-arginine translocation protein TatA [K03116]
DNFV4_01959: Sec-independent protein translocase protein TatC [K03118]
DNFV4_03393: Twin-arginine translocation protein TatC [K03118]

This pathway is Bacterial secretion system - Nitrospira tepida.
KEGG pathway nti03070
Class: Environmental Information Processing > Membrane transport

Gram-negative bacteria secrete a wide range of proteins whose functions include biogenesis of organelles, such as pilli and flagella, nutrient acquisition, virulence, and efflux of drugs and other toxins. Six distinct secretion systems have been shown to mediate protein export through the inner and outer membranes of Gram-negative bacteria. These pathways are highly conserved throughout the Gram-negative bacterial species. In Gram-positive bacteria, secreted proteins are commonly translocated across the single membrane by the Sec pathway or the two-arginine (Tat) pathway.
